One subsystem of AGORA2 Streptococcus cristatus ATCC 51100, a genome-scale metabolic model of Streptococcus cristatus ATCC 51100, version 2.01: 8 reactions and 7 genes.

reaction | equation | compartment | EC | gene rule | PMID
L-alanine dehydrogenase | L-alanine + Water + Nicotinamide adenine dinucleotide -> proton + Nicotinamide adenine dinucleotide - reduced + Ammonium + Pyruvate | cytosol | 1.4.1.1 | 889201.3.1813.peg | -
Alanine Racemase | L-alanine <-> D-alanine | cytosol | 5.1.1.1 | 889201.3.240.peg | -
D-alanine--D-alanine ligase (EC 6.3.2.4) | 2 D-alanine + ATP -> ADP + D-Alanyl-D-alanine + proton + hydrogenphosphate | cytosol | 6.3.2.4 | - | -
Argininosuccinate Lyase | N(omega)-(L-Arginino)succinate <-> L-arginine + Fumarate | cytosol | 4.3.2.1 | 889201.3.517_25.peg | -
N-Acetyl-L-Aspartate Amidohydrolase | N-acetyl-L-aspartate(2-) + Water -> Acetate + L-aspartate | cytosol | 3.5.1.15 | g.3631.peg.1466 | -
L-aspartase | L-aspartate -> Fumarate + Ammonium | cytosol | 4.3.1.1 | 889201.3.peg.877 | -
Aspartate Transaminase | 2-Oxoglutarate + L-aspartate <-> L-glutamate + Oxaloacetate | cytosol | 2.6.1.1 | 889201.3.1670.peg | -
L-Asparagine Amidohydrolase / Cyanoamino Acid Metabolism / Nitrogen Metabolism Ec:3.5.1.1 Ec:3.5.1.38 | L-asparagine + Water -> L-aspartate + Ammonium | cytosol | 3.5.1.38 | 889201.3.960_15.peg | -

Subsystem: Alanine and aspartate metabolism